Nucleotide Salvage Pathway in Blattabacterium cuenoti BPAA
Subsystem of EMBL GEMs Blattabacterium cuenoti BPAA, a genome-scale metabolic model of Blattabacterium cuenoti BPAA. It holds 41 reactions and 11 genes.
The model file names no subsystems; reactions are grouped by the subsystem or pathway that their identifiers have in BiGG, VMH, KEGG or MetaCyc, so a group may be only a fragment of its pathway.

1. Adenylate kinase (ADK1), EC 2.7.4.3
   AMP + ATP <=> 2 ADP  (cytosol)
   Genes: WP_015430018.1

2. Adentylate kinase (GTP) (ADK3), EC 2.7.4.4
   AMP + GTP <=> ADP + GDP  (cytosol)
   Genes: WP_015429948.1 or WP_015430018.1

3. Adentylate kinase (ITP) (ADK4)
   AMP + ITP <=> ADP + IDP  (cytosol)
   Genes: WP_015430018.1

4. Ap4A synthetase (AP4AS), EC 2.7.7
   2 ATP + H+ => P1,P4-Bis(5'-adenosyl) tetraphosphate + Diphosphate  (cytosol)
   Genes: WP_015429903.1

5. Ap4A hydrolase (AP4AH), EC 3.6.1.41
   P1,P4-Bis(5'-adenosyl) tetraphosphate + H2O => 2 ADP + 2 H+  (cytosol)

6. Cytidylate kinase (CMP) (CYTK1), EC 2.7.4.25
   ATP + CMP <=> ADP + CDP  (cytosol)
   Genes: WP_015430103.1 or WP_015430161.1

7. Nucleoside-diphosphate kinase (ATP:CDP) (NDPK3), EC 2.7.4.6
   ATP + CDP <=> ADP + CTP  (cytosol)
   Genes: WP_015429806.1

8. Ribonucleoside-diphosphate reductase (CDP) (RNDR3), EC 1.17.4.1
   CDP + Reduced thioredoxin => DCDP + H2O + Oxidized thioredoxin  (cytosol)

9. Cytidylate kinase (dCMP) (CYTK2), EC 2.7.4.25
   ATP + DCMP <=> ADP + DCDP  (cytosol)
   Genes: WP_015430103.1 or WP_015430161.1

10. Nucleoside-diphosphate kinase (ATP:dCDP) (NDPK7), EC 2.7.4.6
   ATP + DCDP <=> ADP + DCTP  (cytosol)
   Genes: WP_015429806.1

11. Deoxyadenosine deaminase (DADA), EC 3.5.4.4
   Deoxyadenosine + H+ + H2O => Deoxyinosine + Ammonium  (cytosol)

12. Purine-nucleoside phosphorylase (Deoxyinosine) (PUNP6), EC 2.4.2.4
   Deoxyinosine + Phosphate <=> 2-Deoxy-D-ribose 1-phosphate + Hypoxanthine  (cytosol)
   Genes: WP_015429880.1

13. Purine-nucleoside phosphorylase (Deoxyadenosine) (PUNP2), EC 2.4.2.1
   Deoxyadenosine + Phosphate <=> 2-Deoxy-D-ribose 1-phosphate + Adenine  (cytosol)
   Genes: WP_015429880.1

14. Purine-nucleoside phosphorylase (Deoxyguanosine) (PUNP4), EC 2.4.2.4
   Deoxyguanosine + Phosphate <=> 2-Deoxy-D-ribose 1-phosphate + Guanine  (cytosol)
   Genes: WP_015429880.1

15. Purine-nucleoside phosphorylase (Guanosine) (PUNP3), EC 2.4.2.15
   Guanosine + Phosphate <=> Guanine + Alpha-D-Ribose 1-phosphate  (cytosol)
   Genes: WP_015429880.1

16. Purine-nucleoside phosphorylase (Adenosine) (PUNP1), EC 2.4.2.1
   Adenosine + Phosphate <=> Adenine + Alpha-D-Ribose 1-phosphate  (cytosol)
   Genes: WP_015429880.1

17. Adenine phosphoribosyltransferase (ADPT), EC 2.4.2.8
   Adenine + 5-Phospho-alpha-D-ribose 1-diphosphate => AMP + Diphosphate  (cytosol)

18. Purine-nucleoside phosphorylase (Inosine) (PUNP5), EC 2.4.2.15
   Inosine + Phosphate <=> Hypoxanthine + Alpha-D-Ribose 1-phosphate  (cytosol)
   Genes: WP_015429880.1

19. Hypoxanthine dehydrogenase (HXAND), EC 1.17.1.4
   H2O + Hypoxanthine + NAD+ => H+ + NADH + Xanthine  (cytosol)

20. Purine-nucleoside phosphorylase (Xanthosine) (PUNP7), EC 2.4.2.1
   Phosphate + Xanthosine <=> Alpha-D-Ribose 1-phosphate + Xanthine  (cytosol)
   Genes: WP_015429880.1

21. Deoxyadenylate kinase (DADK), EC 2.7.4.3
   ATP + DAMP <=> ADP + DADP  (cytosol)
   Genes: WP_015429790.1 or WP_015430018.1

22. Nucleoside-diphosphate kinase (ATP:dADP) (NDPK8), EC 2.7.4.6
   ATP + DADP <=> ADP + DATP  (cytosol)
   Genes: WP_015429806.1

23. Deoxyguanylate kinase (dGMP:ATP) (DGK1), EC 2.7.4.8
   ATP + DGMP <=> ADP + DGDP  (cytosol)
   Genes: WP_015429948.1

24. Nucleoside-diphosphate kinase (ATP:dGDP) (NDPK5), EC 2.7.4.6
   ATP + DGDP <=> ADP + DGTP  (cytosol)
   Genes: WP_015429806.1

25. Guanosine kinase (GSNK), EC 2.7.1.73
   ATP + Guanosine => ADP + GMP + H+  (cytosol)

26. Guanylate kinase (GMP:ATP) (GK1), EC 2.7.4.8
   ATP + GMP <=> ADP + GDP  (cytosol)
   Genes: WP_015429948.1

27. Nucleoside-diphosphate kinase (ATP:GDP) (NDPK1), EC 2.7.4.6
   ATP + GDP <=> ADP + GTP  (cytosol)
   Genes: WP_015429806.1

28. Nucleoside-diphosphate kinase (ATP:UDP) (NDPK2), EC 2.7.4.6
   ATP + UDP <=> ADP + UTP  (cytosol)
   Genes: WP_015429806.1

29. Nicotinate-nucleotide adenylyltransferase (NNATr), EC 2.7.7.18
   ATP + H+ + Nicotinate D-ribonucleotide <=> Deamino-NAD+ + Diphosphate  (cytosol)

30. 5'-nucleotidase (CMP) (NTD4), EC 3.1.3.91
   CMP + H2O => Cytidine + Phosphate  (cytosol)
   Genes: WP_015429769.1

31. 5'-nucleotidase (AMP) (NTD7), EC 3.1.3.5
   AMP + H2O => Adenosine + Phosphate  (cytosol)
   Genes: WP_015429769.1

32. Adenosine kinase (ADNK1), EC 2.7.1.74
   Adenosine + ATP => ADP + AMP + H+  (cytosol)
   Genes: WP_015430018.1

33. Ribonucleoside-diphosphate reductase (ADP) (glutaredoxin) (RNDR1b)
   ADP + Glutaredoxin (reduced) => DADP + Glutaredoxin (oxidized) + H2O  (cytosol)

34. Ribonucleoside-diphosphate reductase (UDP) (RNDR4), EC 1.17.4.1
   Reduced thioredoxin + UDP => DUDP + H2O + Oxidized thioredoxin  (cytosol)

35. Nucleoside-diphosphate kinase (ATP:dUDP) (NDPK6), EC 2.7.4.6
   ATP + DUDP <=> ADP + DUTP  (cytosol)
   Genes: WP_015429806.1

36. DUTP diphosphatase (DUTPDP), EC 3.6.1.23
   DUTP + H2O => DUMP + H+ + Diphosphate  (cytosol)
   Genes: WP_015429748.1

37. Thymidylate synthase (TMDS), EC 2.1.1.45
   DUMP + 5,10-Methylenetetrahydrofolate => 7,8-Dihydrofolate + DTMP  (cytosol)
   Genes: WP_015429760.1

38. DTMP kinase (DTMPK), EC 2.7.4.9
   ATP + DTMP <=> ADP + DTDP  (cytosol)

39. Nucleoside-diphosphate kinase (ATP:dTDP) (NDPK4), EC 2.7.4.6
   ATP + DTDP <=> ADP + DTTP  (cytosol)
   Genes: WP_015429806.1

40. Uridylate kinase (dUMP) (URIDK2r), EC 2.7.4.9
   ATP + DUMP <=> ADP + DUDP  (cytosol)
   Genes: WP_015430103.1 or WP_015430161.1

41. UMP kinase (UMPK), EC 2.7.4.4
   ATP + UMP <=> ADP + UDP  (cytosol)
   Genes: WP_015430103.1 or WP_015430161.1

Genes: WP_015430018.1, WP_015429948.1, WP_015429903.1, WP_015430103.1, WP_015430161.1, WP_015429790.1, WP_015429748.1, WP_015429806.1, WP_015429769.1, WP_015429880.1, WP_015429760.1